16bestgem Desmarestia herbacea MALE: fatty acid beta-oxidation I
Organism: Desmarestia herbacea
6 reactions and 31 genes.

1. 2,3,4-saturated fatty acyl-CoA synthetase
   a 2,3,4-saturated fatty acid + coenzyme A + ATP => a 2,3,4-saturated fatty acyl CoA + diphosphate + AMP  (cytosol)
   Genes: (D_herbacea_M_contig54_12480_1) or (D_herbacea_M_contig144_2603_1) or (D_herbacea_M_contig19_4495_1) or (D_herbacea_M_contig115_1282_1) or (D_herbacea_M_contig32_8532_1)

2. acyl CoA dehydrogenase
   a 2,3,4-saturated fatty acyl CoA + an oxidized electron-transfer flavoprotein + H+ => a (2E)-2-enoyl-CoA + a reduced electron-transfer flavoprotein  (cytosol)
   Genes: (D_herbacea_M_contig124_1682_1) or (D_herbacea_M_contig14_2442_1) or (D_herbacea_M_contig266_7170_1) or (D_herbacea_M_contig217_5747_1)

3. Acetylene-allene isomerase
   a (3Z)-alk-3-enoyl-CoA <=> a (2E)-2-enoyl-CoA  (cytosol)
   Genes: (D_herbacea_M_contig12_1460_1) or (D_herbacea_M_contig133_2113_1)

4. (3S)-3-hydroxyacyl-CoA hydro-lyase
   a (2E)-2-enoyl-CoA + H2O => a 2,3,4-saturated (3S)-3-hydroxyacyl-CoA  (cytosol)
   Genes: (D_herbacea_M_contig14_2348_1) or (D_herbacea_M_contig51_12109_1) or (D_herbacea_M_contig16_3396_1) or (D_herbacea_M_contig56_12732_1) or (D_herbacea_M_contig326_8747_1) or (D_herbacea_M_contig89_15574_1) or (D_herbacea_M_contig133_2113_1) or (D_herbacea_M_contig17_3790_1) or (D_herbacea_M_contig153_3052_1) or (D_herbacea_M_contig268_7251_1) or (D_herbacea_M_contig27_7319_1) or (D_herbacea_M_contig14_2348_1 and D_herbacea_M_contig89_15574_1)

5. 3-hydroxyacyl-CoA dehydrogenase
   a 2,3,4-saturated (3S)-3-hydroxyacyl-CoA + NAD+ => a 2,3,4-saturated 3-oxoacyl-CoA + NADH + H+  (cytosol)
   Genes: (D_herbacea_M_contig51_12109_1) or (D_herbacea_M_contig116_1306_1) or (D_herbacea_M_contig56_12732_1) or (D_herbacea_M_contig72_14438_1) or (D_herbacea_M_contig133_2113_1) or (D_herbacea_M_contig153_3052_1) or (D_herbacea_M_contig67_13925_1) or (D_herbacea_M_contig634_13645_1 and D_herbacea_M_contig96_16068_1) or (D_herbacea_M_contig6_13332_1) or (D_herbacea_M_contig171_3912_1)

6. 2-methylacetoacetyl-CoA thiolase [misleading]
   a 2,3,4-saturated 3-oxoacyl-CoA + coenzyme A => a 2,3,4-saturated fatty acyl CoA + acetyl-CoA  (cytosol)
   Genes: (D_herbacea_M_contig31_8364_1) or (D_herbacea_M_contig372_9582_1) or (D_herbacea_M_contig51_12109_1) or (D_herbacea_M_contig56_12732_1) or (D_herbacea_M_contig67_13925_1) or (D_herbacea_M_contig143_2588_1)

Genes: D_herbacea_M_contig124_1682_1, D_herbacea_M_contig14_2442_1, D_herbacea_M_contig266_7170_1, D_herbacea_M_contig217_5747_1, D_herbacea_M_contig54_12480_1, D_herbacea_M_contig144_2603_1, D_herbacea_M_contig19_4495_1, D_herbacea_M_contig115_1282_1, D_herbacea_M_contig32_8532_1, D_herbacea_M_contig12_1460_1, D_herbacea_M_contig133_2113_1, D_herbacea_M_contig14_2348_1, D_herbacea_M_contig51_12109_1, D_herbacea_M_contig16_3396_1, D_herbacea_M_contig56_12732_1, D_herbacea_M_contig326_8747_1, D_herbacea_M_contig89_15574_1, D_herbacea_M_contig17_3790_1, D_herbacea_M_contig153_3052_1, D_herbacea_M_contig268_7251_1, D_herbacea_M_contig27_7319_1, D_herbacea_M_contig31_8364_1, D_herbacea_M_contig372_9582_1, D_herbacea_M_contig67_13925_1, D_herbacea_M_contig143_2588_1, D_herbacea_M_contig116_1306_1, D_herbacea_M_contig72_14438_1, D_herbacea_M_contig634_13645_1, D_herbacea_M_contig96_16068_1, D_herbacea_M_contig6_13332_1, D_herbacea_M_contig171_3912_1